One subsystem of Chlorella Ohadii GEM (fayazsoleymani/c_ohadii_GEM), a genome-scale metabolic model of Chlorella ohadii: 5 reactions and 5 genes.
The model file names no subsystems; reactions are grouped by the subsystem or pathway that their identifiers have in BiGG, VMH, KEGG or MetaCyc, so a group may be only a fragment of its pathway.

reaction | equation | compartment | EC | gene rule | PMID
thymidine kinase | ATP [mitochondrion] + thymidine [mitochondrion] + 0.00019397 prot_KAI7843295.1 [0] => ADP [mitochondrion] + H+ [mitochondrion] + dTMP [mitochondrion] | several | 2.7.1.145, 2.7.1.21 | KAI7838599.1 | -
2'-deoxycytidine deaminase | 2'-deoxycytidine [cytoplasm] + H2O [cytoplasm] + H+ [cytoplasm] + 2.18436e-05 prot_KAI7846072.1 [0] => ammonium [cytoplasm] + 2'-deoxyuridine [cytoplasm] | several | 3.5.4.5 | KAI7841622.1 | -
thymidylate synthase;5,10-methylenetetrahydrofolate:dUMP C-methyltransferase;dTMP synthase | dUMP + METHYLENE-THF-GLU-N => DIHYDROFOLATE-GLU-N + dTMP | cytoplasm | 2.1.1.45 | KAI7835631.1 or KAI7835628.1 | -
2'-deoxycytidine kinase | Nucleoside-Triphosphates [mitochondrion] + 2'-deoxycytidine [mitochondrion] + 0.000237809 prot_KAI7842066.1 [0] => dCMP [mitochondrion] + H+ [mitochondrion] + Nucleoside-Diphosphates [mitochondrion] | several | 2.7.1.74 | KAI7842119.1 | -
2'-deoxyuridine kinase;2'-deoxyuridinee kinase;2''-deoxyuridine kinase | ATP + 2'-deoxyuridine => ADP + H+ + dUMP | mitochondrion | 2.7.1.145, 2.7.1.21 | KAI7842119.1 or KAI7838599.1 | -

Subsystem: pyrimidine deoxyribonucleosides salvage